# Tryptophan metabolism - Aeromicrobium senzhongii
KEGG pathway asez00380
Organism: Aeromicrobium senzhongii (Prokaryotes > Bacteria > Actinomycetota > Aeromicrobium)
Derived from the reference map by orthology, which does not show that the pathway is active here.
Class: Metabolism > Amino acid metabolism

## Reactions
  3-Hydroxyanthranilate => Cinnavalininate. 2 3-Hydroxyanthranilate + 4 Oxygen <=> Cinnavalininate + 2 Superoxide + 2 Hydrogen peroxide + 2 H+ (R02670, EC 1.11.1.21, 1.11.1.6). Catalysed by catalase: H9L21_11050; catalase-peroxidase: katG (H9L21_04115).
  Indole-3-acetaldehyde => Indole-3-acetate. Indole-3-acetaldehyde + NAD+ + H2O <=> Indole-3-acetate + NADH + H+ (R02678, EC 1.2.1.3). Catalysed by aldehyde dehydrogenase (NAD+): H9L21_12655.
  (Indol-3-yl)acetamide => Indole-3-acetate. (Indol-3-yl)acetamide + H2O <=> Indole-3-acetate + Ammonia (R03096, EC 3.5.1.4). Catalysed by amidase: H9L21_13990, H9L21_04715, H9L21_05260.
  2-Oxoadipate => Glutaryl-CoA. 2-Oxoadipate + CoA + NAD+ <=> Glutaryl-CoA + CO2 + NADH + H+ (R01933, EC 1.2.1.-). Catalysed by dihydrolipoyl dehydrogenase: lpdA (H9L21_05735).
  Crotonoyl-CoA => (S)-3-Hydroxybutanoyl-CoA. (S)-3-Hydroxybutanoyl-CoA <=> Crotonoyl-CoA + H2O (R03026, EC 4.2.1.17). Catalysed by enoyl-CoA hydratase: H9L21_14180, H9L21_10300; 3-hydroxyacyl-CoA dehydrogenase / enoyl-CoA hydratase / 3-hydroxybutyryl-CoA epimerase: H9L21_14665.
  (S)-3-Hydroxybutanoyl-CoA => Acetoacetyl-CoA. (S)-3-Hydroxybutanoyl-CoA + NAD+ <=> Acetoacetyl-CoA + NADH + H+ (R01975, EC 1.1.1.35). Catalysed by 3-hydroxyacyl-CoA dehydrogenase / enoyl-CoA hydratase / 3-hydroxybutyryl-CoA epimerase: H9L21_14665.
  Acetoacetyl-CoA => Acetyl-CoA. 2 Acetyl-CoA <=> CoA + Acetoacetyl-CoA (R00238, EC 2.3.1.9). Catalysed by acetyl-CoA C-acetyltransferase: H9L21_12355, H9L21_14670, H9L21_02625, H9L21_02780, H9L21_02790, H9L21_08720, H9L21_10335, H9L21_11715.
  5-Hydroxyindoleacetaldehyde => 5-Hydroxyindoleacetate. 5-Hydroxyindoleacetaldehyde + NAD+ + H2O <=> 5-Hydroxyindoleacetate + H+ + NADH (R04903, EC 1.2.1.3). Catalysed by aldehyde dehydrogenase (NAD+): H9L21_12655.
